benzoyl-β-D-glucopyranose biosynthesis

Organism: Oryza sativa japonica
Source: OryzaCyc PMN 17 (computationally predicted pathway/genome database)

Identifier: PWY-7468
Pathway class: Phenylpropanoid Derivative Biosynthesis
References: PMID 22639586, 20835386, 23258535, 23532069

Summary:
Supporting evidence for this pathway in Oryza sativa Japonica Group: Enzyme(s) that catalyzes one or more of the key reactions in this pathway were predicted in Oryza sativa Japonica Group. Summary from MetaCyc: Avenacins are triterpene glucosides which act as phytoalexins and allelopathic agents conferring resistance against soil-borne pathogens and influencing the development of close neighbors [PMID 10536024, 16995908]. The occurrence of the phytoalexic avenacins appears to be restricted to the genus Avena which is an expression of a highly specialized defense biochemistry. In general, triterpenes are valued compounds with a wide range of commercial applications and because of that in the focus of metabolic engineering. One of the major goals is to re-introduce lost traits of resistance into cultivated crops [PMID 22639586]. As a general rule genes in plant biochemical pathways, unlike bacterial biochemical pathways, have been regarded as unlinked. However, the avenacin biosynthesis appears to be carried out by an avenacin biosynthetic gene cluster which implies a high degree of coordination regarding avenacin synthesis, transport and sequestration, all of which must be precisely orchestrated in time and space between different cell organelles and compartments [PMID 21876149, 15148404, 21443624, 20040536]. The formation of benzoyl-β-D-glucopyranose (this pathway) as acyl-donor is critical for the biosynthesis of avenacin A-2 (see avenacin A-2 biosynthesis) and the other benzoate acylated avenacin, i.e. avenacin B-2. It has been demonstrated that the C-21 acylation of the avenacin skeleton is pivotal for the biological activity of this antimicrobial agent [PMID 20835386]. The glucosylation of benzoate is catalyzed by two glucosyltransferases, SAD10 (UGT74H5) and UGT74H6 which are capable to glucosylate both anthranilate and benzoate. SAD10 appears to be included in the avenacin biosynthetic gene cluster but UGT74H6, although catalyzing the same reaction, albeit with lower efficiency, may have other or additional biochemical functions in Avena [PMID 23258535]. Co-expression of three SAD gens, i.e. SAD9 (anthranilate N-methyltransferase), SAD10 (N-methylanthranilate glucosyltransferase) and SAD7 (des-acyl avenacin A acyltransferase) demonstrated that those SAD genes are involved in consecutive steps of the acylation of avenacin and that a loss of any of them resulted in enhanced disease susceptibility of the respective mutant [PMID 23532069].

Reaction steps:
1. benzoate + UDP-α-D-glucose => benzoyl-β-D-glucopyranose + UDP (EC 2.4.1; RXN-11660)
   enzyme: enzyme, encoded by Os09g0517900, Os04g0206000

Genes (2): Os09g0517900, Os04g0206000
